Cell cycle organisation > DNA replication > telomere replication > telomere integrity maintenance complex > component TEN1
Asparagus officinalis, MapMan bin assignment (PLAZA 5.0)

Identifier: 13.2.5.2.2
Parent bin: Cell cycle organisation > DNA replication > telomere replication > telomere integrity maintenance complex

Genes assigned to this bin (1):
- evm.TU.AsparagusV1_07.1460.V1.1
